MapMan bin: Cell cycle organisation > DNA replication > initiation > MCM8-9 auxiliary complex > component MCM8
Species: Cucumis sativus L.
Database: MapMan bin assignment (PLAZA 5.0)
Identifier: 13.2.2.2.1
Parent bin: Cell cycle organisation > DNA replication > initiation > MCM8-9 auxiliary complex

Genes assigned to this bin (1):
- CsaV3_3G035520
